A KEGG organism pathway
Organism: Bordetella avium (Prokaryotes > Bacteria > Betaproteobacteria > Bordetella)
Genes are placed on KEGG's reference pathway by orthology. The organism may not use every step.

Interactions and regulation (reference wiring, genes placed by orthology)
- beta-Lactam antibiotics inhibits mrcA/BAV0072 [mrcA], mrdA, ftsI and the complex of acrB/BAV2932 [acrB]/BAV2461 [acrB] + acrA group (acrA, BAV2462 [acrA], BAV2933 [acrA], BAV1940 [acrA]) + tolC group (tolC, BAV1008 [tolC], BAV1946 [tolC], BAV1655 [oprM], BAV2460 [oprM], BAV1812 [oprM]).
- beta-Lactam antibiotics indirectly activates ampG.
- ampG indirectly activates nagZ.

Genes
- ampG (BAV3185): integral membrane signal transducer protein (peptidoglycan recycling) [K08218]
- nagZ (BAV2457): beta-hexosaminidase [K01207; EC 3.2.1.52]
- acrA (BAV1653): acriflavine resistance protein A [K03585]
- BAV2462: multidrug efflux system inner membrane protein [K03585]
- BAV2933: multidrug efflux system inner membrane protein [K03585]
- BAV1940: putative HlyD-family secretion protein [K03585]
- acrB (BAV1654): acriflavine resistance protein B (multidrug efflux system transmembrane protein) [K18138]
- BAV2932: multidrug efflux system transmembrane protein [K18138]
- BAV2461: multidrug efflux system transmembrane protein [K18138]
- BAV1655: multidrug efflux system outer membrane protein [K18139]
- BAV2460: multidrug efflux system outer membrane protein [K18139]
- BAV1812: outer membrane efflux protein [K18139]
- tolC (BAV3072): outer membrane protein [K12340]
- BAV1008: putative multidrug efflux pump [K12340]
- BAV1946: outer membrane protein [K12340]
- BAV0072: penicillin-binding protein 1A [K05366; EC 2.4.99.28, 3.4.16.4]
- mrcA (BAV2038): penicillin-binding protein [K05366; EC 2.4.99.28, 3.4.16.4]
- mrdA (BAV3173): penicillin-binding protein [K05515; EC 3.4.16.4]
- ftsI (BAV2884): penicillin-binding protein [K03587; EC 3.4.16.4]

This pathway is beta-Lactam resistance - Bordetella avium.
KEGG pathway bav01501
Class: Human Diseases > Drug resistance: antimicrobial
